A KEGG organism pathway
Organism: Alicyclobacillus mengziensis (Prokaryotes > Bacteria > Bacilli > Alicyclobacillus)
Projected from a reference pathway through KEGG orthologs, so not all of it need apply to this organism.

[Genes]
- mfd (JZ786_02545): transcription-repair coupling factor [K03723; EC 5.6.2.4]
- uvrA (JZ786_04035): excinuclease ABC subunit UvrA [K03701]
- uvrB (JZ786_04030): excinuclease ABC subunit UvrB [K03702]
- uvrC (JZ786_15585): excinuclease ABC subunit UvrC [K03703]
- JZ786_02075: UvrD-helicase domain-containing protein [K03657; EC 5.6.2.4]
- pcrA (JZ786_04925): DNA helicase PcrA [K03657; EC 5.6.2.4]
- JZ786_07340: ATP-dependent helicase [K03657; EC 5.6.2.4]
- JZ786_09020: UvrD-helicase domain-containing protein [K03657; EC 5.6.2.4]
- JZ786_14490: UvrD-helicase domain-containing protein [K03657; EC 5.6.2.4]
- JZ786_20790: UvrD-helicase domain-containing protein [K03657; EC 5.6.2.4]
- polA (JZ786_20350): DNA polymerase I [K02335; EC 2.7.7.7]
- ligA (JZ786_04930): NAD-dependent DNA ligase LigA [K01972; EC 6.5.1.2]
- JZ786_14255: helicase-associated domain-containing protein [K10843; EC 5.6.2.4]

Name of this pathway: Nucleotide excision repair - Alicyclobacillus mengziensis
KEGG pathway afx03420
Class: Genetic Information Processing > Replication and repair
